# Novobiocin biosynthesis - Listeria ivanovii subsp. ivanovii PAM 55
KEGG pathway liv00401
Organism: Listeria ivanovii subsp. ivanovii PAM 55 (Prokaryotes > Bacteria > Bacilli > Listeria)
Derived from the reference map by orthology, which does not show that the pathway is active here.
Class: Metabolism > Biosynthesis of other secondary metabolites

[Reactions]
- L-Tyrosine <=> 3-(4-Hydroxyphenyl)pyruvate. L-Tyrosine + 2-Oxoglutarate <=> 3-(4-Hydroxyphenyl)pyruvate + L-Glutamate (R00734, EC 2.6.1.1, 2.6.1.9). Catalysed by aspartate aminotransferase: aspB (LIV_1877); histidinol-phosphate aminotransferase: hisC (LIV_1905).
- Prephenate => 3-(4-Hydroxyphenyl)pyruvate. Prephenate + NAD+ <=> 3-(4-Hydroxyphenyl)pyruvate + CO2 + NADH + H+ (R01728, EC 1.3.1.12). Catalysed by prephenate dehydrogenase: tyrA (LIV_1904).
